Protein translocation > peroxisome > importomer translocation system
Cyanidioschyzon merolae, MapMan bin assignment (Mercator4 X4, Ensembl Plants 39)

Identifier: 23.4.1
Parent bin: Protein translocation > peroxisome
Child terms with annotated genes: Protein translocation > peroxisome > importomer translocation system > cargo-receptor system (1); Protein translocation > peroxisome > importomer translocation system > receptor monoubiquitination system (2); Protein translocation > peroxisome > importomer translocation system > receptor polyubiquitination system (2)

Protein translocation > peroxisome > importomer translocation system > cargo-receptor system (1):
- CYME_CMK124C (similar to peroxisomal targeting signal type 1 receptor PEX5)

Protein translocation > peroxisome > importomer translocation system > receptor monoubiquitination system (2):
CYME_CME199C CYME_CMO084C

Protein translocation > peroxisome > importomer translocation system > receptor polyubiquitination system (2):
- CYME_CMD105C (similar to peroxisomal membrane protein PEX2)
- CYME_CMT012C (similar to C3HC4 zinc-binding integral peroxisomal membrane protein PEX10)
